ent-kaurene biosynthesis I

Organism: Dioscorea rotundata
Source: DrotundataCyc enzyme list, placed on PMN pathways by enzyme name (computationally predicted pathway/genome database)

Reactions in order:
1. geranylgeranyl diphosphate => (-)-ent-copalyl diphosphate (EC 5.5.1.13; 5.5.1.13-RXN)
   enzyme: ent-copalyl diphosphate synthase, encoded by DRNTG_14519
2. (-)-ent-copalyl diphosphate => diphosphate + ent-kaurene (EC 4.2.3.19; 4.2.3.19-RXN)
   enzyme: ent-kaurene synthase, encoded by DRNTG_13977, DRNTG_13978

Genes (3): DRNTG_14519, DRNTG_13977, DRNTG_13978

Identifier: PWY-5032
Pathway class: Gibberellin and Gibberellin Precursor Biosynthesis
Part of: superpathway of gibberellin GA12 biosynthesis
Linked pathways: ent-kaurene -> GA12 biosynthesis
Evidence in the reference record: experimental

Summary (from the reference record of this pathway):
General information: The biosynthesis of ent-kaurene represents the first committed step in the biosynthesis of gibberellins in the terpenoid biosynthesis. As diterpenoids, gibberellins are synthesized from the geranylgeranyl diphosphate (GGPP), which is also an essential precursor in the biosynthesis of several isoprenoids necessary for plant growth and development such as carotenoids, prenyl quinines, chlorophylls and formation of geranygeranylated proteins. GGPP synthase catalyzes the condensation of IPP (originating, in plants, from the plastidic methylerythritol phosphate pathway I) with an allylic prenyl diphosphate FPP to give GGPP. Cyclization of the linear GGPP to the tetracyclic ent-kaurene occurs in two steps; first GGPP is converted to the bicyclic compound ent-copalyl diphosphate by an enzyme called copalyl diphosphate synthase (CPS) which is then converted to ent-kaurene by an ent-kaurene synthase (KS). In Arabidopsis, these enzymes have been shown to be localized in plastids. In the fungi Gibberella fujikuroi and Phaeosphaeria spp. CPS and KS activities reside in the same protein, albeit in separate catalytic sites [PMID 9268298, 10644675, 10803977]. In plants, however, both activities are carried by two separate enzymes. In Arabidopsis CPS transcripts are present in much lower quantities than those of KS transcripts, indicating that CPS may act as a bottle-neck regulator functioning as a branch point in terpenoid biosynthesis, and committing to the synthesis of ent-kaurenoids and GAs.
